Protein neddylation in Aspergillus ibericus CBS 121593

Class: Protein modification. Proteins placed by automatic annotation (unreviewed entries).

Other members. Genes: BO80DRAFT_416861 (A0A395GLI8), BO80DRAFT_63804 (A0A395H4V2)
